Molybdopterin biosynthesis in Caenibius tardaugens NBRC 16725

Genome GCF_003860345.1 (Alphaproteobacteria); 11 of 12 orthologous groups present.

- ModA, ABC-type molybdate transport system, periplasmic component (COG0725): EGO55_RS01335 (WP_040715021.1, 265 aa)
- ModB, ABC-type molybdate transport system, permease component (COG4149): EGO55_RS01330 (WP_021689184.1, 232 aa)
- ModC, ABC-type molybdate transport system, ATPase component (COG4148): EGO55_RS01325 (WP_021689183.1, 207 aa)
- MoaA, GTP 3',8-cyclase MoaA (COG2896; EC 4.1.99.22): EGO55_RS14990 (WP_021688564.1, 334 aa)
- MoaC, Molybdenum cofactor biosynthesis enzyme MoaC (COG0315; EC 4.6.1.17): EGO55_RS19995 (WP_021688842.1, 158 aa)
- MoaE, Molybdopterin synthase catalytic subunit MoaE (COG0314; EC 2.8.1.12): EGO55_RS15000 (WP_021688562.1, 147 aa)
- MoaD, Molybdopterin synthase sulfur carrier subunit MoaD (COG1977; EC 2.8.1.12): EGO55_RS14995 (WP_021688563.1, 80 aa)
- MobA, Molybdopterin-guanine dinucleotide biosynthesis protein A (COG0746; EC 2.7.7.77): EGO55_RS10805 (WP_021691634.1, 173 aa)
- ThiF, Molybdopterin biosynthesis adenylyltransferase (COG0476; EC 2.7.7.80): EGO55_RS11755 (WP_021690093.1, 256 aa), EGO55_RS16905 (WP_021688193.1, 252 aa)
- MoeA, Molybdopterin Mo-transferase (COG0303; EC 2.10.1.1): EGO55_RS20000 (WP_021688843.1, 400 aa)
- MoaB, Molybdopterin adenylyltransferase MoaB/MogA (COG0521; EC 2.7.7.75): EGO55_RS20360 (WP_021688913.1, 175 aa)
Not found in this genome: MobB (COG1763)
